XMP biosynthesis via de novo pathway in Halococcus salifodinae DSM 8989

Class: Purine metabolism. Proteins placed by automatic annotation (unreviewed entries).

Sub-pathway: XMP from IMP
Step 1 of 1: IMP dehydrogenase (EC 1.1.1.205). Genes: guaB (C450_10303, M0N3G6)
  IMP + NAD(+) + H2O = XMP + NADH + H(+) [RHEA:11708]
